Purine salvage in Sarcina JB2

Genome GCF_015708635.1 (Clostridia); 4 of 5 orthologous groups present.

- DeoD, Purine-nucleoside phosphorylase (COG0813; EC 2.4.2.1): HH195_RS06420 (WP_055257096.1, 235 aa)
- XapA, Purine nucleoside phosphorylase (COG0005; EC 2.4.2.1): HH195_RS10180 (WP_196370997.1, 272 aa)
- Apt, Adenine/guanine phosphoribosyltransferases (COG0503; EC 2.4.2.7): HH195_RS02840 (WP_055258499.1, 192 aa), HH195_RS03920 (WP_196371653.1, 191 aa), HH195_RS07950 (WP_055259239.1, 172 aa), HH195_RS10170 (WP_196370996.1, 271 aa)
- HptA, Hypoxanthine-guanine phosphoribosyltransferase (COG0634; EC 2.4.2.8): HH195_RS08040 (WP_058992194.1, 174 aa), HH195_RS10050 (WP_148524080.1, 179 aa)
Not found in this genome: Hpt1 (COG2236)
